Organism: Oceanihabitans IOP 32, genome GCF_009498295.1 (Bacteroidota); 6 of 7 orthologous groups of one pathway present.

- NqrA, Na+-transporting NADH:ubiquinone oxidoreductase, subunit NqrA (COG1726; EC 7.2.1.1): FEZ18_RS10715 (WP_153268311.1, 451 aa)
- NqrB, Na+-transporting NADH:ubiquinone oxidoreductase, subunit NqrB (COG1805; EC 7.2.1.1): FEZ18_RS10720 (WP_153268312.1, 402 aa)
- NqrC, Na+-transporting NADH:ubiquinone oxidoreductase, subunit NqrC (COG2869; EC 7.2.1.1): FEZ18_RS10725 (WP_153268313.1, 269 aa)
- NqrD, Na+-transporting NADH:ubiquinone oxidoreductase, subunit NqrD (COG1347; EC 7.2.1.1): FEZ18_RS10730 (WP_153268314.1, 214 aa)
- NqrE, Na+-transporting NADH:ubiquinone oxidoreductase, subunit NqrE (COG2209; EC 7.2.1.1): FEZ18_RS10735 (WP_153268315.1, 243 aa)
- NqrF, Na+-transporting NADH:ubiquinone oxidoreductase, subunit NqrF (COG2871; EC 7.2.1.1): FEZ18_RS10740 (WP_153268316.1, 435 aa)
Not found in this genome: NqrM (COG2991)

Pathway or system: Na+-translocating NADH dehydrogenase.
